Organism: Secale cereale

Inferred computationally, by protein orthology, from the curated rice pathway; names of forms and residue numbers follow that pathway's proteins.

Steps:

Reaction 1: Aspartate aminotransferase
L-Glu + OA => L-Asp + 2OG
Location: cytosol
Enzyme or catalyst: aspartate transaminase, L-aspartate:2-oxoglutarate transaminase activity (EC 2.6.1.1)
Where:
  L-Glu = L-glutamate(1-)
  OA = oxaloacetate(2-)
  L-Asp = L-aspartate(1-)
  2OG = 2-oxoglutarate(2-)
  aspartate transaminase = any of SECCE4Rv1G0293460, SECCE6Rv1G0417410, SECCE3Rv1G0190250, SECCE7Rv1G0501270, SECCE1Rv1G0038910
Follows, from another pathway: Asparaginase
Leads on, in another pathway, to: Formation of L-Asn catalyzed by asparagine synthase

Genes (5): SECCE1Rv1G0038910, SECCE3Rv1G0190250, SECCE4Rv1G0293460, SECCE6Rv1G0417410, SECCE7Rv1G0501270

Pathway: Aspartate biosynthesis I
Plant Reactome R-SCR-1119281; GO: L-aspartate biosynthetic process (GO:0006532)

Parent pathway: Amino acid biosynthesis